L-threonine degradation via oxydo-reductase pathway in Pandoraea anapnoica

Class: Amino-acid degradation. Proteins placed by automatic annotation (unreviewed entries).

Sub-pathway: glycine from L-threonine
Step 2 of 2: glycine C-acetyltransferase (EC 2.3.1.29). Genes: kbl (PAN31117_01288, A0A5E4ZS48)
  glycine + acetyl-CoA = (2S)-2-amino-3-oxobutanoate + CoA [RHEA:20736]
